Regulon: OB02G41790 targets (part 2 of 3)
Species: Oryza brachyantha
Database: PlantRegMap
Method: promoter scan with the factor's binding motif, no further support

Genes with the motif in their promoter, continued:
OB09G21010, OB05G31270, OB09G17260, OB04G22600, OB02G32250, OB06G14500, OB05G20130, OB08G30040, OB01G31490, OB01G22430, OB10G22930, OB08G14530, OB04G32700, OB03G45340, OB07G21200, OB09G15980, OB01G46700, OB06G18750, OB05G28260, OB06G27490, OB0088G10030, OB05G21530, OB04G23300, OB08G17030, OB12G15270,
OB10G26760, OB06G10370, OB04G14850, OB06G20940, OB01G48340, OB11G19150, OB09G19130, OB02G26240, OB09G21710, OB06G12910, OB10G22150, OB11G23520, OB07G13240, OB05G23660, OB01G28060, OB04G10370, OB01G43940, OB03G46940, OB12G16350, OB11G24720, OB01G10880, OB01G48920, OB09G25840, OB01G22920, OB08G18550,
OB12G16650, OB02G27270, OB02G29930, OB04G21270, OB09G21750, EPlOBRG00000001237, OB06G22040, OB04G31820, OB08G25290, OB01G23610, OB08G29610, OB06G22290, OB05G31980, OB02G17950, OB07G16260, OB02G27380, OB06G32500, OB07G22720, OB08G28080, OB02G44950, OB02G18480, OB03G24050, OB01G16340, OB05G35640, OB06G15940,
OB04G34730, OB02G30280, OB09G19690, OB10G23880, OB08G16830, OB03G23650, OB08G23600, OB11G13380, OB08G22430, OB04G19910, OB05G10750, OB01G28520, OB10G19730, OB03G15590, OB01G19490, OB12G20800, OB03G12980, OB02G40570, OB02G10890, OB10G25240, OB11G13780, OB06G14870, OB03G22840, OB06G30120, OB07G16270,
OB03G38770, OB02G22340, OB10G18510, OB04G30980, OB04G33000, OB01G26620, OB07G22470, OB03G39960, OB03G20130, OB05G32490, OB04G20760, OB12G19270, OB01G30890, OB03G11630, OB08G21180, OB10G17960, OB05G31250, OB05G24630, OB07G14720, OB07G29360, OB08G15890, OB05G20960, OB11G25850, OB06G17340, OB08G22190,
OB10G22080, OB07G30370, OB11G18520, OB03G36280, OB05G18700, OB08G17880, OB01G45760, OB10G24850, OB03G16350, OB03G41490, OB01G48540, OB04G29260, OB05G16950, OB03G14890, OB03G22990, OB08G11530, OB03G42790, OB12G14140, OB09G15670, OB04G12480, OB07G14600, OB01G10030, OB07G32610, OB01G37500, OB05G22140,
OB02G33880, OB06G34320, OB06G17970, OB02G31890, OB05G24020, OB03G35170, OB10G20270, OB06G11620, OB09G25160, OB02G24300, EPlOBRG00000000528, OB01G38410, OB09G18570, OB06G13320, OB12G12440, OB12G19380, OB05G21290, OB06G13170, OB03G17360, OB07G22860, OB08G13250, OB03G37580, OB05G14320, OB12G22890, OB08G14390,
OB08G12750, OB12G26450, OB04G10310, OB05G32350, OB04G17920, OB01G14300, OB07G22060, OB07G11270, OB06G19560, OB12G12210, OB02G29630, OB07G14740, OB05G18250, OB09G19540, OB09G12590, OB03G12990, OB03G20340, OB02G36510, OB04G21180, OB07G18050, OB05G13120, OB02G15590, OB01G21490, OB01G10420, OB03G44610,
OB07G27130, OB02G34910, OB07G27610, OB09G16310, OB07G16790, OB01G28980, OB09G11790, OB10G27040, OB07G22440, OB02G29620, OB12G16730, OB08G23340, OB11G22670, OB09G15930, OB01G52540, OB07G23020, OB05G30170, OB09G16150, OB05G21720, OB07G23060, OB05G31330, OB09G16050, OB01G26230, OB05G23390, OB07G21750,
OB03G13550, OB05G14750, OB07G16160, OB02G32040, OB01G47700, OB10G20540, OB02G34450, OB01G44870, EPlOBRG00000001491, OB0315G10010, OB09G22780, OB06G21100, OB03G30450, OB07G29080, OB11G14970, OB06G34710, OB03G36050, OB03G12000, OB12G19880, OB03G42260, OB08G10600, OB10G22800, OB07G22140, OB01G23170, OB02G12110,
OB04G26490, OB07G26040, OB03G22980, OB08G13550, OB05G29390, OB0171G10010, OB03G29450, OB03G24700, OB05G12660, OB07G19150, OB11G16830, OB02G34930, OB08G24000, OB03G11120, OB01G17070, OB02G15160, OB03G40150, OB12G14010, OB07G24030, OB08G17150, OB02G41740, OB07G17850, OB03G43650, OB11G20910, OB02G19100,
OB08G28770, OB01G26690, OB04G29610, OB08G15510, OB02G44860, OB03G14760, OB05G14590, OB01G29290, OB07G24760, OB01G41220, OB08G20850, OB12G20730, OB03G24120, OB07G24040, OB10G23030, OB06G35740, OB04G22220, OB11G27720, OB07G30930, OB04G37830, OB01G53240, OB08G16570, OB04G28070, OB02G28240, OB02G11710,
OB08G19110, OB11G24070, OB01G34560, OB01G40520, OB12G20770, OB01G48080, OB09G25790, OB05G31150, OB08G17570, OB07G21990, OB11G11340, OB05G25180, OB02G41260, OB06G17170, OB12G12950, OB06G19770, OB0078G10010, OB10G22330, OB03G25260, OB05G11850, OB03G48630, OB02G43790, OB02G31090, OB05G25890, OB02G17760,
OB12G11950, OB06G26180, OB03G40850, OB10G19590, OB06G24530, OB01G41570, OB02G19370, OB0097G10050, OB0048G10080, OB07G13710, OB10G11370, OB01G34590, OB01G31000, OB07G27230, OB11G14730, OB03G36790, OB11G21840, OB06G13460, OB02G44540, OB01G54760, OB03G23440, OB01G45990, OB01G27530, OB10G12270, OB09G22890,
OB02G11820, OB05G34020, OB01G17950, OB01G50670, OB10G25110, OB02G11340, OB08G18990, OB04G37160, OB02G16690, OB11G21260, OB01G21640, OB03G22860, OB08G15050, OB02G15390, OB09G10980, OB09G10490, OB11G10050, EPlOBRG00000001207, OB08G14100, OB03G34340, OB10G17560, OB08G28440, OB05G34160, OB12G15100, OB02G19920,
OB01G31700, OB0082G10100, OB02G29790, OB12G12790, OB10G24560, OB03G11690, OB12G26920, OB01G26920, OB12G10640, OB07G17770, OB04G20210, OB01G11820, OB07G15870, OB03G46450, OB06G27850, OB01G24680, OB09G25750, OB10G19620, OB11G26800, OB09G18980, OB01G51370, OB02G28660, OB09G23500, OB12G10680, OB08G24450,
OB08G19550, OB09G12310, OB03G47600, OB01G23240, OB01G29710, OB02G22550, OB01G36680, OB04G34250, OB02G29010, OB12G23060, OB01G52530, OB0037G10200, OB03G27010, OB10G17130, OB12G23310, OB04G35130, OB01G32400, OB03G24990, EPlOBRG00000001411, OB07G19290, OB03G15560, OB03G10110, OB08G13480, OB05G16940, OB0065G10020,
OB11G20140, OB06G11750, OB01G40100, OB06G26590, OB12G22470, OB07G12000, OB01G27090, OB04G28990, OB11G12010, OB03G36290, OB01G37040, OB05G35470, OB06G23450, OB04G38010, OB02G19940, OB12G10520, OB09G10270, OB05G13130, OB01G38120, OB01G42930, OB06G33320, OB12G11940, OB03G33210, OB09G16860, OB04G24890,
OB06G13540, OB07G27410, OB02G40660, OB01G36300, OB07G13920, OB01G18000, OB02G17150, OB01G44980, OB05G26470, OB04G17190, OB05G17570, OB05G26820, OB08G29320, OB02G33420, OB01G29020, OB01G14780, OB04G34210, OB08G14220, OB01G26640, OB02G14580, OB08G23120, OB12G12570, OB03G47290, OB04G26820, OB11G12270,
OB04G32220, OB03G11770, OB09G21080, OB12G14900, OB04G21110, EPlOBRG00000001277, OB10G16860, OB11G18580, OB06G12160, OB04G13720, OB07G17660, OB01G33800, OB01G23450, OB05G19840, OB02G17020, OB09G20670, OB03G10290, OB02G34280, OB05G10720, OB01G20970, OB01G20170, OB01G30220, OB12G12890, OB10G17540, OB12G24490,
OB12G20650, OB05G15270, OB08G29170, OB04G21960, OB05G24970, OB07G23760, OB06G23100, OB07G24780, OB01G53450, OB04G16390, OB08G17090, OB03G47740, OB01G49050, OB0180G10030, OB07G30380, EPlOBRG00000001872, OB06G20920, OB09G16500, OB03G41580, OB11G17330, OB07G10930, OB06G30520, OB04G14360, OB0044G10090, OB06G12860,
OB05G13250, OB04G16030, OB07G31520, OB04G17690, OB10G10300, OB04G20410, OB01G36200, OB12G16710, OB06G25510, OB06G20550, OB04G15150, OB06G11060, OB07G22750, OB12G10660, OB12G11390, OB05G25130, OB01G30580, OB03G41950, OB05G11250, EPlOBRG00000001041, OB03G13930, OB08G14150, OB03G36240, OB04G29710, OB03G17480,
OB08G11290, OB04G22390, OB01G13750, OB08G22460, OB09G23030, OB03G35430, OB05G22010, OB05G10920, OB0039G10030, OB04G20070, OB08G17350, OB05G34210, OB08G18400, OB10G13100, OB01G14200, OB07G25990, OB12G11970, OB01G21520, OB01G39110, OB01G25220, OB04G18930, OB10G14110, OB09G10670, OB02G44310, OB11G11090,
OB01G38050, OB03G39770, OB01G36120, OB01G50660, OB09G23780, OB02G16970, OB03G32450, OB01G46210, OB02G26570, OB07G11420, OB02G16450, EPlOBRG00000001269, OB08G26580, OB11G22170, OB06G31820, OB09G23050, OB01G28610, OB05G23180, OB10G13110, OB03G32910, OB06G12330, OB08G19510, OB03G31770, OB02G25130, OB03G31960,
OB05G26190, OB03G29470, OB07G31230, OB05G23940, OB04G35510, OB02G19200, OB08G18980, EPlOBRG00000000494, OB07G29620, OB06G34960, OB06G29470, OB08G16410, OB09G27190, OB12G19800, OB03G37630, OB02G36240, OB11G11820, OB02G11350, OB07G20650, OB06G33700, OB09G25550, OB08G24040, OB12G20400, OB01G12390, OB01G46260,
OB04G11970, OB01G20060, OB11G20510, OB02G12580, OB08G20980, OB12G20370, OB06G26610, OB03G18650, OB08G17930, OB03G16240, OB10G13060, OB08G22850, OB09G16040, OB01G36330, OB02G18990, OB08G17660, OB08G12540, OB06G19100, OB03G12770, OB08G23140, OB07G28400, OB09G26250, OB04G37420, OB0325G10020, OB06G11260,
OB01G42070, OB03G31690, OB11G14330, OB08G21140, OB05G22760, OB01G22110, OB01G54870, OB06G14980, OB02G42610, OB03G35180, OB02G35340, OB11G23570, OB07G20510, OB01G30930, OB0176G10010, OB06G35240, OB11G20290, OB01G37030, OB06G10120, OB07G27430, OB07G16510, OB01G32470, OB09G23630, OB11G19400, OB0047G10060,
OB08G21030, OB07G17840, OB02G37210, OB01G21120, OB02G23580, OB08G27760, OB08G30030, OB06G20640, OB02G15330, OB01G54080, OB10G21830, OB01G54490, OB08G16490, OB06G15440, OB0056G10040, OB11G17870, OB02G32660, OB03G10400, OB03G41150, OB01G30540, OB01G26030, OB06G11700, OB09G12250, OB12G23030, OB10G12040,
OB01G24640, OB08G11210, OB01G38250, OB07G32970, OB02G40710, OB03G43590, OB10G12580, OB05G10910, OB02G15040, OB02G24180, OB07G27560, OB05G35590, OB12G26040, OB08G17400, OB11G14270, OB10G14070, OB12G23020, OB08G12020, OB02G14690, OB01G31810, OB07G23390, EPlOBRG00000001209, OB04G35920, OB10G18910, OB01G14730,
OB03G40720, OB07G14940, OB12G20780, OB12G12630, OB09G18280, OB05G35060, OB08G25030, OB06G15310, OB06G13400, OB08G23590, OB06G13130, OB01G38740, OB05G23650, OB03G26120, OB09G18970, OB02G32080, OB01G33150, OB04G19540, OB02G21060, OB07G19890, OB05G20820, OB06G15210, OB01G46580, OB02G17980, OB10G16660,
OB06G33580, OB09G12630, OB05G30680, OB02G20900, OB02G42440, EPlOBRG00000001204, OB12G16440, OB07G27690, OB09G24730, OB03G15550, OB09G16210, OB05G11200, OB02G25210, OB05G25050, OB10G21710, OB03G27800, OB12G22050, OB06G25970, OB03G29960, OB06G29400, OB04G29640, OB06G26650, OB08G10660, OB08G29990, OB05G22320,
OB09G23870, OB04G26540, OB05G26960, OB04G30960, OB07G15850, OB07G27030, OB01G43710, OB02G24780, OB01G39940, OB03G42720, OB05G17370, OB06G12420, OB07G31090, OB04G34390, OB02G10800, OB06G25170, OB05G27310, OB0053G10070, OB04G10760, OB01G15210, OB10G12310, OB06G32400, OB06G34840, OB10G17630, OB10G25170,
OB12G22240, OB09G17590, OB03G20200, EPlOBRG00000000448, OB05G33270, OB03G48010, OB05G13820, OB11G22410, OB03G45930, OB02G14590, OB03G47670, OB03G21800, OB04G30020, OB03G15010, OB10G25150, OB11G21830, OB03G35660, OB02G11580, OB12G26100, OB04G34890, OB02G44360, OB02G19930, OB07G24140, EPlOBRG00000000471, OB03G42620,
OB01G36280, OB12G17960, OB02G18240, OB02G29660, OB03G26650, OB06G18190, OB01G10840, OB09G20340, OB04G30550, OB03G48890, OB03G19720, OB03G22210, OB03G14100, OB10G17890, OB05G13100, OB11G22380, OB05G33380, OB05G33720, OB06G21490, OB01G37160, OB01G19410, OB03G36680, OB07G18300, OB03G18290, OB07G16890,
OB07G21800, OB01G44650, OB04G11380, OB12G13940, OB03G22470, OB03G35510, OB08G19020, OB03G32270, OB09G26500, OB0044G10240, OB03G41070, OB01G45930, OB04G37140, OB05G31140, OB01G13990, OB07G29420, OB03G17010, OB01G37850, OB07G32240, OB11G18760, OB01G19180, OB03G33880, OB09G22490, OB03G47810, OB01G19120,
OB08G30270, OB11G12330, OB02G21520, OB06G16600, OB02G21160, OB09G10480, OB0066G10030, OB05G25660, OB01G48220, OB01G49690, OB07G22930, OB06G29820, OB08G28000, OB03G30390, OB02G43060, OB08G26970, OB05G23380, OB02G25030, OB02G38060, OB07G13880, OB04G34410, OB10G20430, OB06G15980, OB05G17280, OB03G35400,
OB02G13280, OB01G39790, OB01G30110, OB02G32580, OB02G19570, OB09G14560, OB11G25110, OB02G18800, OB11G16190, OB06G15520, OB04G32200, OB01G54630, OB06G13070, OB03G47100, EPlOBRG00000001861, OB05G15100, OB01G43360, OB07G25060, OB03G10790, OB01G48830, OB12G11370, OB03G47660, OB08G10990, OB10G25230, OB10G22790,
OB09G13600, OB11G25870, OB01G50850, OB09G26400, OB01G38130, OB04G17850, OB10G10040, OB01G50680, EPlOBRG00000000066, OB07G11930, OB09G23310, OB0126G10010, OB06G30090, OB08G16740, OB01G19980, OB02G14230, OB04G37090, OB02G32370, OB10G21440, OB08G30460, OB05G13480, OB07G18220, OB06G10420, LIM, OB01G11680,
OB03G21380, EPlOBRG00000001941, OB03G22430, OB10G10600, OB08G24480, OB05G27790, OB04G14330, OB08G14040, OB03G43130, OB03G37370, OB05G19280, OB01G27960, OB02G18320, OB11G25790, OB07G23000, OB01G15590, OB10G27000, OB09G13650, OB10G26470, OB04G37350, OB07G10380, OB05G28800, OB03G33620, OB09G18630, OB08G24240,
OB05G18740, OB07G25370, OB08G18370, OB07G23010, OB01G29220, OB04G37810, OB02G21210, OB01G22280, OB06G28700, OB06G16540, OB12G13670, OB12G17710, OB02G44620, OB09G10050, OB11G25680, OB06G15740, OB07G12490, OB08G17750, OB07G30070, OB04G27430, OB05G30900, OB09G17420, OB06G33660, OB09G17090, OB12G13200,
OB08G27880, OB03G39880, OB01G54260, OB04G16620, OB09G21670, OB08G23470, OB08G24690, OB0045G10020, OB11G15970, OB06G28690, EPlOBRG00000001242, OB05G10100, OB05G18210, EPlOBRG00000000405, OB02G34880, OB01G33840, OB01G46800, OB04G25680, OB06G14320, OB01G35370, OB05G21090, OB10G11970, OB11G17260, OB07G20800, OB08G20880,
OB12G22400, OB05G12520, OB08G23250, OB01G31510, OB12G22160, OB02G14760, OB05G11460, OB01G20840, OB01G47440, OB09G14960, OB07G17970, OB01G43250, OB03G30080, OB12G10110, OB02G16820, OB08G22550, OB10G17680, OB01G43350, OB04G34610, OB05G13500, OB05G30420, OB04G36090, OB01G36810, OB08G24920, OB08G12480,
OB03G14640, OB03G46800, OB06G29930, OB04G28940, OB11G13580, OB04G13880, OB03G44160, OB03G26530, OB10G15150, OB05G23000, OB05G12650, OB03G28190, OB06G10870, OB02G26000, OB07G18700, OB11G21060, OB08G17190, OB01G19270, OB08G19490, OB08G26990, OB05G23630, OB05G21820, OB04G19510, OB10G10610, OB05G17870,
OB07G12700, OB02G14720, OB09G22160, OB04G23500, OB06G35960, OB02G42040, OB08G17380, OB02G11850, OB08G12090, OB03G39990, OB03G23050, OB05G14600, OB08G19530, OB11G24270, OB02G14000, OB06G11330, OB05G30240, OB02G42630, OB12G26540, OB03G19810, OB07G27650, OB10G10420, OB10G18490, OB01G19610, OB03G14040,
OB07G13100, OB06G16480, OB02G12220, OB08G27410, OB02G39810, OB03G30300, OB03G34470, OB03G36940, OB03G48360, OB05G21570, OB09G15440, OB12G18910, OB07G11820, OB11G23380, OB03G44130, OB05G19050, OB05G31220, OB04G12430, OB10G26400, OB04G34010, OB01G28600, OB04G36790, OB03G44420, OB03G26810, OB05G12610,
OB05G13760, OB06G23440, OB02G39700, OB10G10750, OB06G35460, OB07G12990, OB03G21870, OB04G18180, OB03G40430, OB01G28760, OB06G33090, OB07G27420, OB05G23110, OB10G25100, OB01G50150, OB05G30160, OB07G18950, OB06G28590, OB01G25290, OB10G26070, OB03G34010, OB03G17720, OB05G11180, OB10G11950, OB04G11410,
OB02G10600, OB06G24140, OB07G19590, OB07G17300, OB02G36700, OB11G24700, OB10G23820, OB07G20690, OB0076G10020, OB04G11190, OB07G11250, OB02G29330, OB07G31840, OB12G23090, OB11G21590, OB02G28550, OB03G10470, OB01G13810, OB05G35130, OB01G52360, OB08G27870, OB01G40390, OB12G24480, OB08G21020, OB12G10770,
OB03G36990, OB01G10020, OB03G44410, OB05G15040, OB02G13450, OB05G26570, OB08G25510, OB06G19410, OB03G48840, OB08G25600, OB05G35660, OB03G46980, OB01G22060, OB02G27580, OB05G30610, OB04G33180, OB04G35090, OB05G31530, OB06G12560, OB12G14540, OB07G20100, OB09G21390, OB10G12890, OB12G20860, OB03G21250,
OB03G24060, OB02G12780, OB01G16830, OB06G12570, OB01G15140, OB02G28220, OB06G28180, OB03G39670, OB09G18670, OB06G25310, OB05G35730, OB03G31500, OB12G12530, OB01G51870, OB01G43370, OB06G22580, OB01G23890, OB02G22800, OB07G16810, OB05G13720, OB06G18160, OB05G10190, OB10G18690, OB02G30560, OB02G43230,
OB01G43540, OB05G24090, OB01G51530, OB04G14540, OB09G25940, OB10G22480, OB0082G10020, OB01G53620, OB07G22330, OB02G15290, OB05G19210, OB11G10540, OB01G34170, OB07G20720, OB12G13650, OB03G23280, OB02G18060, OB11G23430, OB05G30700, OB06G27130, OB01G15250, OB07G33030, OB0093G10070, OB06G26130, OB10G14080,
OB01G17910, OB07G28900, OB04G26980, OB04G10790, OB01G17740, OB06G25820, OB07G10950, OB12G20340, OB02G42320, OB01G50890, OB08G13020, OB05G16380, OB02G24190, OB01G39280, OB08G20640, OB11G15150, OB06G16220, OB10G20530, COQ6, OB01G48460, OB06G13200, OB05G14710, OB04G34500, OB02G42330, OB01G18810,
OB08G11640, OB11G19090, OB10G16320, OB01G48780, OB02G35290, OB09G14880, OB02G16140, OB01G15290, OB12G20670, OB0209G10040, OB05G25680, OB04G25330, OB07G28210, OB03G26470, OB02G18700, OB03G30260, OB04G24740, OB03G45290, OB12G26910, OB10G18330, OB07G21620, OB07G12860, OB02G14640, OB04G34810, OB07G16570,
OB08G19790, OB02G39930, OB11G14830, OB01G15360, OB02G23280, OB06G19190, OB12G12780, OB03G14510, OB11G23610, OB06G22950, OB11G22830, OB01G14360, OB07G16730, OB11G25560, OB06G17090, OB02G20450, OB06G14800, OB04G14470, OB02G25570, OB09G17340, OB10G23320, OB05G32080, OB04G31440, OB05G11530, OB05G12830,
OB02G15120, OB03G31010, OB05G34870, OB12G24760, OB10G16050, OB02G36500, OB11G15100, OB03G12470, OB05G12960, OB10G24540, OB03G35890, OB08G23390, OB03G43320, OB01G50310, OB02G22620, OB01G14620, OB11G25780, OB01G24030, OB05G28220, OB11G14980, OB08G21520, OB07G18660, OB02G18040, OB07G27220, OB05G34540,
OB02G21880, OB09G23980, OB04G22810, OB01G54050, OB09G21870, OB08G16170, OB01G50390, OB05G29840, OB07G22660, OB06G18890, OB07G14240, OB02G30760, OB11G25980, OB04G34160, OB02G31210, OB10G23120, OB03G43980, OB02G29850, OB02G21640, OB04G24620, OB07G14980, OB07G28290, OB12G19570, OB06G29870, OB03G41170,
OB02G18970, OB10G23990, OB10G23020, OB05G18930, OB09G10620, OB02G19080, OB03G34030, OB05G16030, OB05G34930, OB01G53940, OB02G27070, OB05G10970, OB03G27790, OB02G45540, OB08G25970, OB03G18820, OB05G18670, OB10G24930, OB09G23690, OB11G12310, OB07G16130, OB08G21210, OB01G11710, OB02G27350, OB02G35330,
OB01G16990, OB04G22930, OB01G28240, OB07G23610, OB03G11340, OB10G20720, OB01G19260, OB06G24150, OB02G45180, OB01G41280, OB02G42430, OB02G25780, OB10G16440, OB02G10840, OB08G14700, OB09G10260, OB05G14610, OB06G31630, OB11G13440, OB05G23760, OB02G41490, OB06G35430, OB02G22810, OB08G25390, OB07G12840,
OB08G25320, OB11G17630, OB08G28010, OB12G15490, OB09G21700, OB05G10800, OB07G14480, OB08G16950, OB04G13920, OB11G24450, OB04G20590, OB12G27040, OB08G19100, OB12G12650, OB11G12490, OB03G24650, OB05G13020, OB01G31330, OB04G31370, OB03G45440, OB05G17220, OB08G17670, OB01G19620, OB06G30200, OB06G23110,
OB11G14940, OB08G28860, OB06G10180, OB06G35890, OB01G25230, OB01G37610, OB01G54530, OB09G17670, OB05G26210, OB12G20220, OB08G14520, OB05G17320, OB01G44520, EPlOBRG00000000991, OB09G11590, OB05G18430, OB06G25150, OB09G21110, OB04G26790, OB08G23560, OB05G29610, OB04G25370, OB08G20050, OB01G23580, OB09G17740,
OB07G14290, OB07G18150, OB03G14750, OB05G14820, OB04G14630, OB04G21810, OB08G30830, OB09G21370, OB10G27110, OB02G37220, OB11G17580, OB03G15090, OB06G19640, OB06G14170, OB09G15000, OB03G27450, OB02G33250, OB01G21580, OB01G32270, OB11G24670, OB02G17070, OB05G35190, OB05G34060, OB09G27240, OB01G38060,
EPlOBRG00000001086, OB06G21300, OB09G15390, OB07G25070, OB09G17120, OB03G31420, OB03G25120, OB03G41820, OB03G38000, OB03G39560, OB11G17390, OB08G10470, OB06G28530, EPlOBRG00000001257, OB06G14350, OB0087G10050, OB05G15550, OB03G30660, OB12G19120, OB03G37960, OB06G31020, OB01G50120, OB02G12440, OB01G52840, OB03G44060,
OB10G13640, OB02G19420, OB06G23490, OB11G17700, OB11G12850, OB06G35660, OB0317G10010, OB03G47550, OB09G18560, OB05G13210, OB02G18670, OB03G33710, OB08G25960, OB01G53260, OB08G20340, OB04G20800, OB08G20840, OB04G34030, OB07G31260, OB09G27030, OB07G17460, OB04G18530, OB05G35200, OB02G37890, OB01G27260,
OB08G30780, OB08G29720, OB03G26640, OB02G22830, OB01G10160, OB0099G10020, OB06G10560, OB02G24870, OB07G10810, OB03G10640, OB0325G10010, OB12G15790, OB06G11300, OB12G20080, OB06G16210, OB10G10620, OB09G17770, OB06G36110, OB09G10600, OB04G14610, OB06G28000, OB03G30510, OB08G21220, OB02G20670, OB09G12140,
OB06G21450, OB03G24640, OB02G17690, OB06G14970, OB01G46600, OB11G15730, OB06G25940, OB03G14520, OB03G34420, OB05G31540, OB06G16560, OB07G15910, OB06G11670, OB11G10970, OB10G27120, OB01G12540, OB06G31230, EPlOBRG00000001893, OB03G33200, OB04G30790, OB07G20490, OB03G44370, OB06G10570, OB03G37190, OB04G13100,
OB0048G10070, OB02G28850, OB12G19730, OB12G19670, OB01G12120, OB05G34180, OB04G36550, OB01G42340, OB08G28760, EPlOBRG00000000866, OB10G22240, OB02G38560, OB05G18680, OB10G20450, OB06G20560, OB03G13280, OB11G15980, OB12G10530, OB05G24170, OB02G43460, OB11G16430, OB05G10120, OB06G24690, EPlOBRG00000001011, OB03G22760,
OB01G23070, OB06G16850, OB0082G10110, OB01G30850, OB02G18030, OB12G17680, OB01G45750, OB03G27680, OB03G22200, OB05G34740, OB01G54750, OB07G16590, OB09G23770, OB03G34260, OB06G14440, OB09G20750, OB02G16090, OB04G16410, OB09G20470, OB0037G10260, OB03G44660, OB06G24440, OB07G24390, OB02G12380, OB10G10960,
OB01G27540, OB04G32280, OB07G22990, OB07G16670, OB09G22050, EPlOBRG00000001256, OB01G53420, OB10G15000, OB08G26620, OB02G42190, OB01G36930, OB01G50920, OB02G28490, OB11G12400, OB09G17780, OB03G35920, OB05G16700, OB04G26970, OB12G26320, OB07G26400, OB03G25920, OB02G26910, OB09G25960, OB09G25380, OB01G20740,
OB03G48350, OB07G12030, OB02G35670, OB09G16600, OB_Ba0011H08.30, EPlOBRG00000001260, OB05G18830, OB01G20830, OB04G16200, OB05G34550, OB01G10470, EPlOBRG00000001653, OB07G15380, OB10G18900, OB06G22210, OB01G29860, OB01G14210, OB04G16850, OB05G19770, OB10G10550, OB01G37310, OB10G20390, OB10G12190, OB02G10790, OB03G16930,
OB12G20070, OB04G29750, OB02G15010, OB06G14700, OB12G25430, OB07G13940, OB01G47450, OB02G21250, OB01G16970, OB03G42940, OB12G16250, OB01G10040, OB07G32750, OB09G26880, OB10G22620, OB09G10900, OB07G15010, OB07G10520, OB08G10200, OB08G21590, OB12G21200, OB01G50170, OB01G34910, OB12G26510, OB06G22230,
OB05G19670, OB10G26060, OB10G18080, OB03G30370, OB05G25790, OB06G32950, OB10G11920, OB10G21150, OB05G19380, OB05G29400, OB12G24990, OB07G29170, OB07G21190, OB06G26750, OB03G31360, OB04G26450, OB08G19090, OB06G26410, OB03G43470, OB09G18740, OB03G26070, OB08G13660, OB07G22100, OB04G11130, OB12G23380,
OB11G16720, OB01G52920, OB01G43400, OB04G26070, OB03G32810, OB03G17590, OB04G19170, OB12G12120, OB02G20960, OB03G20060, OB09G23200, OB04G13050, OB02G23490, OB01G40840, OB02G23780, OB06G21680, OB03G20470, OB12G16190, OB12G26810, OB12G25720, OB09G17150, OB02G16380, OB03G41350, OB03G12060, OB06G10720,
OB01G53660, OB09G20440, OB03G11640, OB02G30440, OB01G11480, OB01G20750, OB01G25140, OB05G12000, OB11G19530, OB01G42890, OB01G15540, OB01G26880, OB05G10320, EPlOBRG00000001288, OB02G30110, OB03G26740, OB01G27930, OB02G34860, OB08G11410, OB0066G10040, OB05G31340, OB03G19830, OB04G12550, OB05G32070, OB10G19480,
OB03G15510, OB06G29160, OB01G40960, OB02G22160, OB01G25890, OB04G20200, OB02G20840, OB08G17060, OB01G30000, OB05G32090, OB08G24350, OB0066G10020, OB09G24960, OB05G33740, OB07G27200, OB01G43840, OB04G30100, OB09G21570, OB03G37030, OB01G12550, OB05G33420, OB01G36390, OB05G22130, OB03G44000, OB01G25910,
OB0079G10020, OB12G27110, OB12G11810, OB01G48350, OB03G16580, OB09G23820, OB05G22510, OB01G13370, OB03G44240, OB0076G10060, OB12G25760, OB01G29160, OB08G12860, OB02G41060, OB11G24960, OB06G34390, OB04G36910, OB03G34580, OB12G24140, EPlOBRG00000001460, OB01G34630, OB10G18810, OB02G22930, OB03G43420, OB03G35030,
OB01G23660, OB03G39320, OB11G19340, OB06G11410, OB01G54390, OB02G35750, OB08G18410, OB07G25570, OB0272G10010, OB09G27170, OB0043G10080, OB12G11440, OB09G18620, OB07G18980, OB06G28380, OB10G24390, OB01G42110, OB02G42030, OB04G23970, OB06G16530, OB03G23160, OB03G36560, EPlOBRG00000002022, OB02G32920, OB03G24110,
OB05G11340, OB02G19430, OB02G22300, OB05G29940, OB03G10390, OB02G21120, OB06G12730, OB09G11010, OB07G28780, OB04G30130, OB04G12610, OB03G26700, OB10G11680, OB12G21520, OB04G11850, OB02G29560, OB04G10890, OB03G10120, OB05G25150, OB11G25520, OB04G15330, OB07G30770, OB07G31990, OB01G24080, OB06G32170,
OB05G33950, OB04G10670, OB09G12130, OB07G24200, OB03G24170, OB02G22090, OB05G33480, OB0255G10010, OB08G16670, OB06G11270, OB03G11700, OB09G24190, OB10G23600, OB01G44880, OB02G27910, OB03G33560, OB10G15930, OB05G11470, OB11G12120, OB06G14660, OB01G34290, OB05G17470, OB12G25730, OB11G13940, OB04G37710,
OB02G17480, OB01G20160, OB11G27280, OB12G14360, OB01G54480, OB07G29410, OB05G21690, OB11G23730, OB07G22200, OB04G36830, OB09G11700, OB09G10060, OB07G30570, OB07G28950, OB03G34750, OB10G12180, OB01G14460, OB05G12340, OB11G27490, OB02G12140, OB10G16770, OB12G21600, OB03G30460, OB04G20370, OB04G23140,
OB09G12520, OB01G48640, OB04G30950, OB05G13960, OB01G54910, OB02G28860, OB03G35260, OB02G13410, OB06G24680, OB07G18490, OB08G30840, OB08G27800, OB12G24620, OB02G43070, OB06G10330, OB06G25120, OB07G15450, OB01G37790, OB08G23130, OB03G38430, OB08G16040, OB12G24400, OB05G28180, OB12G24720, OB08G11440,
OB04G10740, OB06G30000, OB03G41670, OB12G14810, OB04G13710, OB03G12610, OB02G29050, OB08G22840, OB02G21270, OB01G47280, OB04G18660, EPlOBRG00000000912, OB02G11290, OB07G22900, OB04G37750, OB06G25010, OB04G22250, OB04G37210, OB10G10130, OB01G27400, OB06G34290, OB02G11750, OB02G16190, OB02G15090, OB06G20020,
OB12G13610, OB05G11700, OB05G26130, OB03G36370, OB03G19770, OB09G15030, OB0072G10020, OB03G10370, OB11G24770, OB10G20100, OB08G12400, OB12G20880, OB0189G10010, OB05G18750, OB06G24450, OB05G12140, OB12G22530, OB05G11900, OB09G24520, OB01G17940, OB01G25540, OB07G19240, OB07G23030, OB02G41290, OB01G11720,
OB06G18920, OB05G13830, OB10G11480, OB0194G10010, OB02G31350, OB08G23370, OB10G21540, OB02G13290, OB07G28590, OB12G22500, OB11G21880, OB12G24450, OB11G19540, OB10G24830, OB05G15470, OB03G21640, OB12G14450, OB12G17040, OB08G21190, OB02G42300, OB12G24530, OB02G38690, OB07G20790, OB06G17890, OB05G32940,
OB02G20160, OB01G37930, OB03G13620, OB01G54470, OB05G11930, OB08G17390, OB02G36880, OB04G36130, OB09G21880, OB08G15870, OB02G14710, OB02G27920, OB05G32850, OB03G41310, OB03G14010, OB05G11270, OB06G15880, OB03G23880, OB12G26250, OB08G14740, OB01G51160, OB01G27370, OB0085G10010, OB06G27160, OB07G19870
